Organism: Ananas comosus
Source: MapMan bin assignment (PLAZA 5.0)

Genes assigned to this bin (1):
- Aco023619

MapMan bin: Cell wall organisation > sporopollenin > export > sporopollenin precursor exporter
Identifier: 21.8.2.1
Parent bin: Cell wall organisation > sporopollenin > export
